# Pathways in cancer - Lynx rufus (bobcat) (part 2 of 2)
KEGG pathway lruf05200
Organism: Lynx rufus (bobcat) (Eukaryotes > Animals > Mammals > Carnivora)
The steps and any description are KEGG's general ones. This genome's genes are matched to them by orthology.

Genes
* EDN1 (124528998): endothelin-1 [K16366]
* BDKRB1 (124512427): bradykinin receptor B1 [K03915]
* BDKRB2 (124512289): bradykinin receptor B2 [K03916]
* EDNRA (124520812): endothelin receptor type A [K04197]
* EDNRB (124513142): endothelin receptor type B [K04198]
* 124528694: guanine nucleotide-binding protein G(q) subunit alpha [K04634]
* GNA11 (124524235): guanine nucleotide-binding protein subunit alpha-11 [K04635]
* PLCB4 (124503791): phosphatidylinositol phospholipase C, beta [K05858; EC 3.1.4.11]
* PLCB1 (124503878): phosphatidylinositol phospholipase C, beta [K05858; EC 3.1.4.11]
* PLCB3 (124505119): phosphatidylinositol phospholipase C, beta [K05858; EC 3.1.4.11]
* PLCB2 (124508712): phosphatidylinositol phospholipase C, beta [K05858; EC 3.1.4.11]
* PRKCA (124513500): protein kinase C alpha type isoform X1 [K02677; EC 2.7.11.13]
* PRKCB (124517730): protein kinase C beta type isoform X1 [K19662; EC 2.7.11.13]
* PRKCG (124527789): protein kinase C gamma type [K19663; EC 2.7.11.13]
* IL2 (124520662): interleukin 2 [K05429]
* IL3 (124509424): interleukin 3 [K04736]
* IL4 (124523858): interleukin 4 [K05430]
* IL5 (124523720): interleukin 5 [K05428]
* IL6 (124524718): interleukin 6 [K05405]
* IL7 (124507732): interleukin 7 [K05431]
* IL12A (124526682): interleukin 12A [K05406]
* IL12B (124520689): interleukin 12B [K05425]
* IL13 (124523786): interleukin 13 [K05435]
* IL15 (124520617): interleukin 15 [K05433]
* IL23A (124501368): interleukin 23 subunit alpha [K05426]
* EPO (124519180): erythropoietin [K05437]
* 124524295: interferon alpha [K05414]
* 124525665: interferon alpha [K05414]
* 124525682: interferon alpha [K05414]
* 124525697: interferon alpha [K05414]
* 124525706: interferon alpha [K05414]
* 124525727: interferon alpha [K05414]
* IFNG (124502020): interferon gamma [K04687]
* IL2RA (124501580): interleukin 2 receptor alpha [K05068]
* IL2RB (124501540): interleukin 2 receptor beta [K05069]
* IL2RG (124521570): interleukin 2 receptor gamma [K05070]
* IL3RA (124509311): interleukin 3 receptor alpha [K04737]
* IL4R (124517909): interleukin 4 receptor [K05071]
* CSF2RB (124501643): cytokine receptor common subunit beta [K04738]
* IL5RA (124524268): interleukin 5 receptor alpha [K05067]
* IL6R (124521695): interleukin 6 receptor [K05055]
* IL6ST (124517290): interleukin 6 signal transducer [K05060]
* IL7R (124522249): interleukin 7 receptor [K05072]
* IL12RB1 (124523112): interleukin 12 receptor beta-1 [K05063]
* IL12RB2 (124514131): interleukin 12 receptor beta-2 [K05064]
* IL13RA1 (124513869): interleukin 13 receptor alpha-1 [K05076]
* IL23R (124516127): interleukin 23 receptor [K05065]
* EPOR (124524413): erythropoietin receptor [K05079]
* IFNAR1 (124527044): interferon receptor 1 [K05130]
* IFNAR2 (124525951): interferon receptor 2 [K05131]
* IFNGR1 (124527922): interferon gamma receptor 1 [K05132]
* IFNGR2 (124526582): interferon gamma receptor 2 [K05133]
* EML4 (124504120): echinoderm microtubule-associated protein-like 4 isoform X1 [K15420]
* ALK (124503580): ALK tyrosine kinase receptor [K05119; EC 2.7.10.1]
* RASGRP1 (124508723): RAS guanyl-releasing protein 1 isoform X1 [K04350]
* RASGRP2 (124504875): RAS guanyl-releasing protein 2 isoform X1 [K12361]
* RASGRP3 (124503577): ras guanyl-releasing protein 3 isoform X1 [K12362]
* RASGRP4 (124511162): RAS guanyl-releasing protein 4 isoform X1 [K12363]
* JAK1 (124515396): tyrosine-protein kinase JAK1 [K11217; EC 2.7.10.2]
* JAK2 (124527989): tyrosine-protein kinase JAK2 isoform X1 [K04447; EC 2.7.10.2]
* JAK3 (124523034): tyrosine-protein kinase JAK3 isoform X1 [K11218; EC 2.7.10.2]
* STAT3 (124522098): signal transducer and activator of transcription 3 [K04692]
* STAT1 (124515343): signal transducer and activator of transcription 1 [K11220]
* STAT2 (124501367): signal transducer and activator of transcription 2 [K11221]
* STAT4 (124515342): signal transducer and activator of transcription 4 [K11222]
* STAT6 (124501154): signal transducer and activator of transcription 6 [K11225]
* VEGFA (124529172): vascular endothelial growth factor A [K05448]
* VEGFB (124505127): vascular endothelial growth factor B [K16858]
* PGF (124512131): placenta growth factor [K16859]
* VEGFC (124520334): vascular endothelial growth factor C/D [K05449]
* VEGFD (124509365): vascular endothelial growth factor C/D [K05449]
* TGFA (124503927): transforming growth factor, alpha [K08774]
* EGF (124520329): epidermal growth factor [K04357]
* EGFR (124523868): epidermal growth factor receptor isoform X1 [K04361; EC 2.7.10.1]
* ERBB2 (124513327): receptor tyrosine-protein kinase erbB-2 isoform X1 [K05083; EC 2.7.10.1]
* PDGFA (124519341): platelet-derived growth factor subunit A [K04359]
* PDGFB (124502365): platelet-derived growth factor subunit B [K17386]
* PDGFRA (124520247): platelet-derived growth factor receptor alpha isoform X1 [K04363; EC 2.7.10.1]
* PDGFRB (124507266): platelet-derived growth factor receptor beta isoform X1 [K05089; EC 2.7.10.1]
* IGF1 (124502456): insulin-like growth factor 1 [K05459]
* IGF2 (124527882): insulin-like growth factor 2 [K13769]
* IGF1R (124517265): insulin-like growth factor 1 receptor isoform X1 [K05087; EC 2.7.10.1]
* KITLG (124502685): KIT ligand [K05461]
* KIT (124520981): mast/stem cell growth factor receptor Kit [K05091; EC 2.7.10.1]
* FLT3LG (124510912): fms-related tyrosine kinase 3 ligand [K05454]
* FLT3 (124511181): receptor-type tyrosine-protein kinase FLT3 [K05092; EC 2.7.10.1]
* HGF (124523080): hepatocyte growth factor [K05460]
* MET (124524670): hepatocyte growth factor receptor [K05099; EC 2.7.10.1]
* FGF1 (124517067): fibroblast growth factor 1 [K18496]
* FGF2 (124521134): fibroblast growth factor 2 [K18497]
* FGF18 (124510046): fibroblast growth factor [K04358]
* FGF9 (124510963): fibroblast growth factor [K04358]
* FGF4 (124504714): fibroblast growth factor [K04358]
* FGF5 (124519959): fibroblast growth factor [K04358]
* FGF3 (124506118): fibroblast growth factor [K04358]
* FGF22 (124527665): fibroblast growth factor [K04358]
* FGF8 (124506722): fibroblast growth factor [K04358]
* FGF20 (124520853): fibroblast growth factor [K04358]
* FGF17 (124520903): fibroblast growth factor [K04358]
* FGF6 (124501069): fibroblast growth factor [K04358]
* FGF10 (124507410): fibroblast growth factor [K04358]
* FGF7 (124508605): fibroblast growth factor [K04358]
* FGF16 (124509155): fibroblast growth factor [K04358]
* FGF19 (124506117): fibroblast growth factor 19 [K22603]
* FGF21 (124511571): fibroblast growth factor 21 [K22429]
* FGF23 (124501214): fibroblast growth factor 23 [K22428]
* FGFR1 (124520453): LOW QUALITY PROTEIN: fibroblast growth factor receptor 1-like [K04362; EC 2.7.10.1]
* FGFR2 (124506756): LOW QUALITY PROTEIN: fibroblast growth factor receptor 2-like [K05093; EC 2.7.10.1]
* FGFR3 (124522669): fibroblast growth factor receptor 3 isoform X1 [K05094; EC 2.7.10.1]
* FGFR4 (124520052): fibroblast growth factor receptor 4 isoform X1 [K05095; EC 2.7.10.1]
* GRB2 (124513422): growth factor receptor-bound protein 2 [K04364]
* SOS1 (124504040): son of sevenless [K03099]
* SOS2 (124512209): son of sevenless [K03099]
* HRAS (124527565): GTPase HRas [K02833]
* KRAS (124502703): GTPase KRas [K07827]
* NRAS (124516245): GTPase NRas [K07828]
* ARAF (124509491): serine/threonine-protein kinase A-Raf [K08845; EC 2.7.11.1]
* BRAF (124524722): serine/threonine-protein kinase B-raf isoform X1 [K04365; EC 2.7.11.1]
* RAF1 (124523760): RAF proto-oncogene serine/threonine-protein kinase isoform X1 [K04366; EC 2.7.11.1]
* MAP2K1 (124508471): dual specificity mitogen-activated protein kinase kinase 1 [K04368; EC 2.7.12.2]
* MAP2K2 (124524782): dual specificity mitogen-activated protein kinase kinase 2 isoform X1 [K04369; EC 2.7.12.2]
* MAPK3 (124517731): mitogen-activated protein kinase 3 isoform X1 [K04371; EC 2.7.11.24]
* MAPK1 (124519861): mitogen-activated protein kinase 1 [K04371; EC 2.7.11.24]
* JUN (124516273): transcription factor AP-1 [K04448]
* FOS (124512631): proto-oncogene protein c-fos [K04379]
* ETS1 (124506258): protein C-ets-1 isoform X1 [K02678]
* MMP1 (124504840): interstitial collagenase-like [K01388; EC 3.4.24.7]
* MMP2 (124511320): matrix metalloproteinase-2 (gelatinase A) [K01398; EC 3.4.24.24]
* MMP9 (124503402): matrix metalloproteinase-9 (gelatinase B) [K01403; EC 3.4.24.35]
* CXCL8 (124520198): interleukin 8 [K10030]
* CDK4 (124501159): cyclin-dependent kinase 4 isoform X1 [K02089; EC 2.7.11.22]
* RPS6KA5 (124512574): ribosomal protein S6 kinase alpha-5 isoform X1 [K04445; EC 2.7.11.1]
* RET (124506146): proto-oncogene tyrosine-protein kinase receptor Ret [K05126; EC 2.7.10.1]
* CCDC6 (124506827): coiled-coil domain-containing protein 6 isoform X1 [K09288]
* NCOA4 (124506961): nuclear receptor coactivator 4-like isoform X1 [K09289]
* NTRK1 (124521817): high affinity nerve growth factor receptor isoform X1 [K03176; EC 2.7.10.1]
* TPM3 (124521888): tropomyosin alpha-3 chain isoform X1 [K09290]
* 124521247: LOW QUALITY PROTEIN: tropomyosin alpha-3 chain-like [K09290]
* TPR (124510165): nucleoprotein TPR isoform X1 [K09291]
* TFG (124526571): protein TFG isoform X1 [K09292]
* RASSF1 (124523107): ras association domain-containing protein 1 isoform X1 [K09850]
* RASSF5 (124509963): Ras association domain-containing protein 5 [K08015]
* STK4 (124503353): serine/threonine-protein kinase 4 isoform X1 [K04411]
* DAPK1 (124529187): death-associated protein kinase 1 [K08803; EC 2.7.11.1]
* DAPK2 (124508517): death-associated protein kinase 2 isoform X1 [K08803; EC 2.7.11.1]
* DAPK3 (124523886): death-associated protein kinase 3 [K08803; EC 2.7.11.1]
* PLCG1 (124503060): phosphatidylinositol phospholipase C, gamma-1 [K01116; EC 3.1.4.11]
* PLCG2 (124511524): phosphatidylinositol phospholipase C, gamma-2 [K05859; EC 3.1.4.11]
* ELK1 (124509494): ETS domain-containing protein Elk-1 [K04375]
* CALM2 (124503379): calmodulin-1 [K02183]
* CALM3 (124510996): calmodulin-1 [K02183]
* CALM1 (124512578): calmodulin-1 [K02183]
* CALML6 (124514424): LOW QUALITY PROTEIN: calmodulin-like protein 6 [K02183]
* CALML4 (124508455): LOW QUALITY PROTEIN: calmodulin-like protein 4 [K02183]
* 124502502: calmodulin-like protein 3 [K02183]
* 124502628: calmodulin-like [K02183]
* CAMK2B (124524655): calcium/calmodulin-dependent protein kinase type II subunit beta [K04515; EC 2.7.11.17]
* CAMK2D (124520612): calcium/calmodulin-dependent protein kinase type II subunit delta isoform X1 [K04515; EC 2.7.11.17]
* CAMK2G (124506916): calcium/calmodulin-dependent protein kinase type II subunit gamma isoform X1 [K04515; EC 2.7.11.17]
* CAMK2A (124521364): calcium/calmodulin-dependent protein kinase type II subunit alpha-like [K04515; EC 2.7.11.17]
* 124503890: ral guanine nucleotide dissociation stimulator-like [K08732]
* RALGDS (124525632): ral guanine nucleotide dissociation stimulator isoform X1 [K08732]
* RALA (124523651): ras-related protein Ral-A [K07834]
* RALB (124514605): ras-related protein Ral-B [K07835]
* RALBP1 (124519890): ralA-binding protein 1 isoform X1 [K08773]
* 124519312: cell division control protein 42 homolog [K04393]
* CDC42 (124514573): cell division control protein 42 homolog [K04393]
* RAC1 (124519305): Ras-related C3 botulinum toxin substrate 1 [K04392]
* RAC2 (124501030): Ras-related C3 botulinum toxin substrate 2 [K07860]
* RAC3 (124522479): Ras-related C3 botulinum toxin substrate 3 [K07861]
* PLD1 (124525987): phospholipase D1 isoform X1 [K01115; EC 3.1.4.4]
* PLD2 (124519573): phospholipase D2 isoform X1 [K01115; EC 3.1.4.4]
* MAPK10 (124520648): mitogen-activated protein kinase 10 isoform X1 [K04440; EC 2.7.11.24]
* MAPK8 (124506951): mitogen-activated protein kinase 8 isoform X1 [K04440; EC 2.7.11.24]
* MAPK9 (124514653): mitogen-activated protein kinase 9 isoform X1 [K04440; EC 2.7.11.24]
* PAX8 (124503598): paired box protein Pax-8 [K09293]
* PPARG (124524538): peroxisome proliferator-activated receptor gamma [K08530]
* RXRA (124522367): retinoic acid receptor RXR-alpha isoform X1 [K08524]
* RXRB (124528137): retinoic acid receptor RXR-beta isoform X1 [K08525]
* RXRG (124510372): retinoic acid receptor RXR-gamma [K08526]
* RARB (124527103): retinoic acid receptor beta isoform X1 [K08528]
* ESR1 (124529259): estrogen receptor [K08550]
* ESR2 (124512326): estrogen receptor beta isoform X1 [K08551]
* NCOA1 (124503065): nuclear receptor coactivator 1 isoform X1 [K09101; EC 2.3.1.48]
* NCOA3 (124503159): nuclear receptor coactivator 3 isoform X1 [K11256; EC 2.3.1.48]
* SP1 (124502539): transcription factor Sp1 isoform X1 [K04684]
* PPARD (124527932): peroxisome proliferator-activated receptor delta isoform X1 [K04504]
* JUP (124522235): junction plakoglobin [K10056]
* ZBTB16 (124505157): zinc finger and BTB domain-containing protein 16 [K10055]
* RARA (124513342): LOW QUALITY PROTEIN: retinoic acid receptor alpha-like [K08527]
* CCNA2 (124520480): cyclin-A2 [K06627]
* CCNA1 (124509481): cyclin-A1 [K06627]
* PML (124508418): protein PML-like isoform X1 [K10054; EC 2.3.2.-]
* RUNX1 (124526329): runt-related transcription factor 1 isoform X1 [K08367]
* RUNX1T1 (124519045): protein CBFA2T1 [K10053]
* SPI1 (124505642): transcription factor PU.1 isoform X1 [K09438]
* CEBPA (124511262): CCAAT/enhancer-binding protein alpha [K09055]
* 124509310: granulocyte-macrophage colony-stimulating factor receptor alpha [K05066]
* CSF2RA (124509309): granulocyte-macrophage colony-stimulating factor receptor alpha [K05066]
* CSF3R (124516500): granulocyte colony-stimulating factor receptor [K05061]
* CSF1R (124521466): macrophage colony-stimulating factor 1 receptor [K05090; EC 2.7.10.1]
* 124525759: cyclin-dependent kinase inhibitor 2A [K06621]
* E2F1 (124503500): transcription factor E2F1 [K17454]
* E2F2 (124515072): transcription factor E2F2 [K09389]
* E2F3 (124528848): transcription factor E2F3 [K06620]
* MAX (124512113): protein max isoform X1 [K04453]
* ZBTB17 (124514675): zinc finger and BTB domain-containing protein 17 [K10500]
* 124501072: cyclin-dependent kinase inhibitor 2B [K04685]
* CDK6 (124523204): cyclin-dependent kinase 6 [K02091; EC 2.7.11.22]
* CCND2 (124501054): G1/S-specific cyclin-D2 [K10151]
* CCND3 (124528816): G1/S-specific cyclin-D3 [K10152]
* CKS2 (124527676): cyclin-dependent kinases regulatory subunit 2 [K02219]
* CKS1B (124521874): cyclin-dependent kinases regulatory subunit 1 [K02219]
* SKP1 (124515676): S-phase kinase-associated protein 1 [K03094]
* CUL1 (124524656): cullin 1 [K03347]
* RBX1 (124501699): E3 ubiquitin-protein ligase RBX1 [K03868; EC 2.3.2.32]
* SKP2 (124522217): F-box and leucine-rich repeat protein 1 (S-phase kinase-associated protein 2) [K03875]
* CDK2 (124502320): cyclin-dependent kinase 2 isoform X1 [K02206; EC 2.7.11.22]
* CCNE1 (124511276): G1/S-specific cyclin-E1 isoform X1 [K06626]
* CCNE2 (124518951): G1/S-specific cyclin-E2 [K06626]
* RB1 (124512196): retinoblastoma-associated protein [K06618]
* GADD45G (124524872): growth arrest and DNA damage-inducible protein GADD45 gamma [K04402]
* GADD45A (124515398): growth arrest and DNA damage-inducible protein GADD45 alpha [K04402]
* GADD45B (124523614): growth arrest and DNA damage-inducible protein GADD45 beta [K04402]
* BAX (124510927): apoptosis regulator BAX [K02159]
* BAK1 (124528274): Bcl-2 homologous antagonist/killer [K14021]
* DDB2 (124504922): DNA damage-binding protein 2 isoform X1 [K10140]
* POLK (124518196): DNA polymerase kappa-like isoform X1 [K03511; EC 2.7.7.7]
* TERT (124522726): LOW QUALITY PROTEIN: telomerase reverse transcriptase-like [K11126; EC 2.7.7.49]
* MITF (124523039): microphthalmia-associated transcription factor isoform X1 [K09455]
* TGFB1 (124511094): transforming growth factor beta-1 [K13375]
* TGFB2 (124510378): transforming growth factor beta-2 [K13376]
* TGFB3 (124512625): transforming growth factor beta-3 [K13377]
* TGFBR1 (124502313): TGF-beta receptor type-1 isoform X1 [K04674; EC 2.7.11.30]
* TGFBR2 (124526598): TGF-beta receptor type-2 isoform X1 [K04388; EC 2.7.11.30]
* SMAD2 (124517096): mothers against decapentaplegic homolog 2 [K04500]
* SMAD3 (124508465): mothers against decapentaplegic homolog 3 [K23605]
* SMAD4 (124516988): mothers against decapentaplegic homolog 4 [K04501]
* MECOM (124526640): histone-lysine N-methyltransferase MECOM isoform X1 [K04462; EC 2.1.1.367]
* CTBP2 (124507216): C-terminal-binding protein 2 isoform X1 [K04496; EC 1.1.1.428]
* CTBP1 (124522633): C-terminal-binding protein 1 isoform X1 [K04496; EC 1.1.1.428]
* HDAC2 (124528271): histone deacetylase 2 [K06067; EC 3.5.1.98]
* HDAC1 (124514885): histone deacetylase 1 isoform X1 [K06067; EC 3.5.1.98]
* MLH1 (124526785): DNA mismatch repair protein Mlh1 [K08734]
* MSH2 (124504069): DNA mismatch repair protein Msh2 [K08735]
* MSH3 (124518549): DNA mismatch repair protein Msh3-like [K08736]
* MSH6 (124503151): DNA mismatch repair protein Msh6 [K08737]
* BRCA2 (124511444): breast cancer type 2 susceptibility protein homolog [K08775]
* RAD51 (124508704): DNA repair protein RAD51 homolog 1 [K04482]
* FASLG (124510216): tumor necrosis factor ligand superfamily member 6 [K04389]
* FAS (124518681): tumor necrosis factor receptor superfamily member 6 [K04390]
* FADD (124505197): FAS-associated death domain protein [K02373]
* CASP8 (124515468): caspase 8 [K04398; EC 3.4.22.61]
* BID (124501306): BH3 interacting domain death agonist [K04726]
* PMAIP1 (124517009): phorbol-12-myristate-13-acetate-induced protein 1 [K10131]
* BBC3 (124510983): Bcl-2-binding component 3 [K10132]
* BCL2L11 (124503325): Bcl-2-like protein 11 [K16341]
* 124524650: cytochrome c [K08738]
* 124526642: cytochrome c [K08738]
* 124526919: cytochrome c [K08738]
* 124514186: cytochrome c [K08738]
* 124501505: cytochrome c [K08738]
* 124502126: cytochrome c [K08738]
* APAF1 (124502711): apoptotic protease-activating factor [K02084]
* CASP7 (124507150): caspase 7 [K04397; EC 3.4.22.60]
* KEAP1 (124523929): kelch-like ECH-associated protein 1 [K10456]
* NFE2L2 (124514555): nuclear factor erythroid 2-related factor 2 isoform X1 [K05638]
* HMOX1 (124502305): heme oxygenase 1 [K00510; EC 1.14.14.18]
* NQO1 (124511446): NAD(P)H dehydrogenase [quinone] 1 [K00355; EC 1.6.5.2]
* 124518329: glutathione S-transferase [K00799; EC 2.5.1.18]
* 124518330: glutathione S-transferase [K00799; EC 2.5.1.18]
* 124518376: glutathione S-transferase [K00799; EC 2.5.1.18]
* 124518377: glutathione S-transferase [K00799; EC 2.5.1.18]
* MGST2 (124520489): glutathione S-transferase [K00799; EC 2.5.1.18]
* 124506319: glutathione S-transferase [K00799; EC 2.5.1.18]
* GSTO1 (124507125): glutathione S-transferase [K00799; EC 2.5.1.18]
* 124528729: glutathione S-transferase [K00799; EC 2.5.1.18]
* 124529260: glutathione S-transferase [K00799; EC 2.5.1.18]
* 124529381: glutathione S-transferase [K00799; EC 2.5.1.18]
* 124515811: glutathione S-transferase [K00799; EC 2.5.1.18]
* 124515940: glutathione S-transferase [K00799; EC 2.5.1.18]
* MGST1 (124502576): glutathione S-transferase [K00799; EC 2.5.1.18]
* MGST3 (124509923): glutathione S-transferase [K00799; EC 2.5.1.18]
* GSTP1 (124505671): glutathione S-transferase P [K23790; EC 2.5.1.18]
* TXNRD2 (124525715): thioredoxin reductase 2, mitochondrial isoform X1 [K22182; EC 1.8.1.9]
* TXNRD3 (124523368): thioredoxin reductase 3 [K22182; EC 1.8.1.9]
* TXNRD1 (124502653): thioredoxin reductase 1, cytoplasmic [K22182; EC 1.8.1.9]
* VHL (124524316): von Hippel-Lindau disease tumor suppressor [K03871]
* ELOC (124507724): elongin-C [K03872]
* 124528988: elongin-C-like [K03872]
* ELOB (124517897): elongin-B isoform X1 [K03873]
* 124506000: elongin-B-like [K03873]
* 124516626: elongin-B-like [K03873]
* CUL2 (124501340): cullin-2 [K03870]
* EGLN2 (124511105): prolyl hydroxylase EGLN2 isoform X1 [K09592; EC 1.14.11.29]
* EGLN1 (124518601): egl nine homolog 1 isoform X1 [K09592; EC 1.14.11.29]
* EGLN3 (124508892): prolyl hydroxylase EGLN3 [K09592; EC 1.14.11.29]
* FH (124510262): fumarate hydratase, mitochondrial [K01679; EC 4.2.1.2]
* HIF1A (124512137): hypoxia-inducible factor 1-alpha [K08268]
* EPAS1 (124503773): endothelial PAS domain-containing protein 1 [K09095]
* ARNT (124516159): aryl hydrocarbon receptor nuclear translocator isoform X1 [K09097]
* ARNT2 (124517207): aryl hydrocarbon receptor nuclear translocator 2 isoform X1 [K15589]
* CREBBP (124517735): CREB-binding protein isoform X1 [K04498; EC 2.3.1.48]
* EP300 (124501617): histone acetyltransferase p300 [K04498; EC 2.3.1.48]
* SLC2A1 (124515644): MFS transporter, SP family, solute carrier family 2 (facilitated glucose transporter), member 1 [K07299]
* JAG1 (124503879): protein jagged-1 [K06052]
* JAG2 (124512327): protein jagged-2 isoform X1 [K21635]
* DLL3 (124511742): LOW QUALITY PROTEIN: delta-like protein 3 [K06051]
* DLL1 (124527837): delta-like protein 1 [K06051]
* DLL4 (124508251): delta-like protein 4 [K06051]
* NOTCH1 (124522322): LOW QUALITY PROTEIN: neurogenic locus notch homolog protein 1-like [K02599]
* NOTCH2 (124516604): neurogenic locus notch homolog protein 2 isoform X1 [K20994]
* NOTCH3 (124522904): neurogenic locus notch homolog protein 3 [K20995]
* NOTCH4 (124529032): neurogenic locus notch homolog protein 4 [K20996]
* HES1 (124526288): transcription factor HES-1 [K06054]
* HES5 (124514782): transcription factor HES-5 [K06055]
* HEY1 (124507432): hairy/enhancer-of-split related with YRPW motif protein 1 isoform X1 [K09091]
* HEYL (124514860): hairy/enhancer-of-split related with YRPW motif-like protein [K09091]
* HEY2 (124528934): hairy/enhancer-of-split related with YRPW motif protein 2 [K09091]
* FLT4 (124509327): vascular endothelial growth factor receptor 3 [K05097; EC 2.7.10.1]
* SHH (124523508): sonic hedgehog protein [K11988]
* PTCH1 (124529241): protein patched homolog 1 [K06225]
* SMO (124525159): smoothened homolog [K06226]
* KIF7 (124517315): LOW QUALITY PROTEIN: kinesin-like protein KIF7 [K18806]
* SUFU (124507098): suppressor of fused homolog isoform X1 [K06229]
* GLI1 (124501321): zinc finger protein GLI1 isoform X1 [K16797]
* GLI2 (124516485): zinc finger protein GLI2 [K16798]
* GLI3 (124524721): transcriptional activator GLI3 [K06230]
* BMP2 (124504345): bone morphogenetic protein 2 [K21283]
* BMP4 (124512337): bone morphogenetic protein 4 [K04662]
* HHIP (124520992): hedgehog-interacting protein [K06231]
* PTCH2 (124515976): protein patched homolog 2 isoform X1 [K11101]
* AR (124521599): androgen receptor [K08557]
* HSP90AA1 (124512510): molecular chaperone HtpG [K04079]
* HSP90AB1 (124528527): molecular chaperone HtpG [K04079]
* HSP90B1 (124501451): endoplasmin [K09487]

Compounds on the reference map, across all species
Hydrogen peroxide; DNA; Calcium cation; Fumarate; (S)-Malate; Diacylglycerol; Cholesterol; Androstenedione; Progesterone; Phosphatidate; Nitric oxide; Testosterone; 3',5'-Cyclic AMP; Prostaglandin E2; 1-Acyl-sn-glycerol 3-phosphate; Superoxide; Cortisol; Cortisone; Retinoate; Estradiol-17beta; Dehydroepiandrosterone; D-myo-Inositol 1,4,5-trisphosphate; Acrolein; Dihydrotestosterone; Phosphatidylinositol-3,4,5-trisphosphate; Flutamide; 9-cis-Retinoic acid; 2-Amino-1-methyl-6-phenylimidazo[4,5-b]pyridine; Hydroxyl radical; Hydroperoxyl radical; 4-Hydroxynonenal

Related pathways
* PPAR signaling pathway; MAPK signaling pathway; Calcium signaling pathway; cAMP signaling pathway; Cytokine-cytokine receptor interaction; HIF-1 signaling pathway; Cell cycle; p53 signaling pathway; mTOR signaling pathway; PI3K-Akt signaling pathway; Apoptosis; Wnt signaling pathway; Notch signaling pathway; Hedgehog signaling pathway; TGF-beta signaling pathway; VEGF signaling pathway; Focal adhesion; ECM-receptor interaction; Adherens junction; JAK-STAT signaling pathway; Estrogen signaling pathway
